Organism: Medicago truncatula
Source: MapMan bin assignment (PLAZA 5.0)

Subcluster B (5):
Medtr2g049420 Medtr3g006690 Medtr3g085395 Medtr3g085400 Medtr5g045920

Subcluster D (1):
Medtr2g017810

Subcluster E (2):
Medtr3g070810, Medtr5g082660

Subcluster G (1):
Medtr5g095530

Subcluster H/CPL1-2 (2):
Medtr4g089010, Medtr7g067540

Subcluster H/CPL3-4 (9):
Medtr2g048610, Medtr2g063837, Medtr2g063873, Medtr2g063913, Medtr2g064110, Medtr4g119070, Medtr4g121140, Medtr6g092010, Medtr7g021190

Subcluster I (9):
Medtr2g060670, Medtr7g015130, Medtr7g015150, Medtr7g015170, Medtr7g015180, Medtr7g015190, Medtr7g103410, Medtr7g103560, Medtr7g103570

Subcluster J (1):
Medtr8g088640

MapMan bin: Protein modification > phosphorylation > protein aspartate phosphatase superfamily > FCP phosphatase families
Identifier: 18.4.26.1
Parent bin: Protein modification > phosphorylation > protein aspartate phosphatase superfamily
Child terms with annotated genes: Protein modification > phosphorylation > protein aspartate phosphatase superfamily > FCP phosphatase families > subcluster B phosphatase (5); Protein modification > phosphorylation > protein aspartate phosphatase superfamily > FCP phosphatase families > subcluster D phosphatase (1); Protein modification > phosphorylation > protein aspartate phosphatase superfamily > FCP phosphatase families > subcluster E phosphatase (2); Protein modification > phosphorylation > protein aspartate phosphatase superfamily > FCP phosphatase families > subcluster G phosphatase (1); Protein modification > phosphorylation > protein aspartate phosphatase superfamily > FCP phosphatase families > subcluster H/CPL1-2 phosphatase (2); Protein modification > phosphorylation > protein aspartate phosphatase superfamily > FCP phosphatase families > subcluster H/CPL3-4 phosphatase (9); Protein modification > phosphorylation > protein aspartate phosphatase superfamily > FCP phosphatase families > subcluster I phosphatase (9); Protein modification > phosphorylation > protein aspartate phosphatase superfamily > FCP phosphatase families > subcluster J phosphatase (1)
